Organism: Petrotoga halophila DSM 16923. Proteins placed by automatic annotation (unreviewed entries).

Sub-pathway: S-adenosylmethioninamine from S-adenosyl-L-methionine
Step 1 of 1: adenosylmethionine decarboxylase (EC 4.1.1.50). Genes: speH (AA81_08740, A0A2S5EG98), speH (AA81_08925, A0A2S5EGF5)
  S-adenosyl-L-methionine + H(+) = S-adenosyl 3-(methylsulfanyl)propylamine + CO2 [RHEA:15981]

Pathway: S-adenosylmethioninamine biosynthesis (amine and polyamine biosynthesis) in Petrotoga halophila DSM 16923.
